Pathway: Carbapenem biosynthesis - Rickettsiales bacterium Ac37b
KEGG pathway rbt00332
Organism: Rickettsiales bacterium Ac37b (Prokaryotes > Bacteria > Alphaproteobacteria > unclassified Rickettsiales)
Derived from the reference map by orthology, which does not show that the pathway is active here.
Class: Metabolism > Biosynthesis of other secondary metabolites

## Reactions
- L-Glutamate => L-Glutamyl 5-phosphate. ATP + L-Glutamate <=> ADP + L-Glutamyl 5-phosphate (R00239, EC 2.7.2.11). Catalysed by glutamate 5-kinase: proB (NOVO_00875).
- L-Glutamyl 5-phosphate => L-Glutamate 5-semialdehyde. L-Glutamate 5-semialdehyde + Orthophosphate + NADP+ <=> L-Glutamyl 5-phosphate + NADPH + H+ (R03313, EC 1.2.1.41). Catalysed by glutamate-5-semialdehyde dehydrogenase: proA (NOVO_00880).
